Organism: Nitrosomonas oligotropha. Proteins placed by automatic annotation (unreviewed entries).

Sub-pathway: dimethylallyl diphosphate from (2E)-4-hydroxy-3-methylbutenyl diphosphate
Step 1 of 1: 4-hydroxy-3-methylbut-2-enyl diphosphate reductase (EC 1.17.7.4). Genes: ispH (SAMN05216333_101210, A0A1H8JHK2)
  dimethylallyl diphosphate + 2 oxidized [2Fe-2S]-[ferredoxin] + H2O = (2E)-4-hydroxy-3-methylbut-2-enyl diphosphate + 2 reduced [2Fe-2S]-[ferredoxin] + 2 H(+) [RHEA:24825]
  isopentenyl diphosphate + 2 oxidized [2Fe-2S]-[ferredoxin] + H2O = (2E)-4-hydroxy-3-methylbut-2-enyl diphosphate + 2 reduced [2Fe-2S]-[ferredoxin] + 2 H(+) [RHEA:24488]

Pathway: dimethylallyl diphosphate biosynthesis (isoprenoid biosynthesis) in Nitrosomonas oligotropha.
